Pyruvate metabolism in gamma proteobacterium HdN1
Subsystem of Path2Models BMID000000141750, a genome-scale metabolic model of gamma proteobacterium HdN1. It holds 40 reactions and 73 genes.
The model assigns no subsystems; reactions are grouped by the KEGG pathway of their KEGG reaction, so a group may be only a fragment of its pathway. Arrows are two-way because the pipeline did not curate directions.

- CoA + acetoacetyl-CoA(4-) <=> 2 acetyl-CoA(4-) in the intracellular. Acetyl-CoA:acetyl-CoA C-acetyltransferase (EC 2.3.1.16, 2.3.1.9), encoded by HDN1F_02510 or HDN1F_09000 or HDN1F_27460 or HDN1F_30390 or HDN1F_32080.
- dihydrolipoylprotein + acetyl-CoA(4-) <=> CoA + [Dihydrolipoyllysine-residue acetyltransferase] S-acetyldihydrolipoyllysine in the intracellular. acetyl-CoA:enzyme N6-(dihydrolipoyl)lysine S-acetyltransferase (EC 2.3.1.12), encoded by HDN1F_07700 or HDN1F_09240 or HDN1F_07690 or HDN1F_09250 or HDN1F_09260 or HDN1F_15620.
- H(+) + [Dihydrolipoyllysine-residue acetyltransferase] S-acetyldihydrolipoyllysine + Thiamine diphosphate <=> 2-Hydroxyethyl-ThPP + Enzyme N6-(lipoyl)lysine in the intracellular. R03270 (EC 1.2.4.1), encoded by HDN1F_07690 or HDN1F_09250 or HDN1F_09260 or HDN1F_07700 or HDN1F_09240 or HDN1F_15620.
- H(+) + H(+) + pyruvate + Thiamine diphosphate <=> CO(2) + 2-Hydroxyethyl-ThPP in the intracellular. pyruvate:thiamin diphosphate acetaldehydetransferase (decarboxylating) (EC 1.2.4.1, 2.2.1.6, 4.1.1.1), encoded by HDN1F_07690 or HDN1F_09250 or HDN1F_09260 or HDN1F_03450 or HDN1F_03460 or HDN1F_13420 or HDN1F_31920 or HDN1F_07700 or HDN1F_09240 or HDN1F_15620 or MetaCyc_GIWA_787_MONOMER or MetaCyc_GIWA_951_MONOMER or MetaCyc_GIWA_952_MONOMER.
- CO(2) + ADP + phosphoenolpyruvate <=> ATP + oxaloacetate in the intracellular. ATP:oxaloacetate carboxy-lyase (transphosphorylating;phosphoenolpyruvate-forming) (EC 4.1.1.49), encoded by HDN1F_18980 or MetaCyc_GIWA_1942_MONOMER.
- H(+) + NADH(2-) + oxaloacetate <=> NAD(+) + (S)-malate in the intracellular. (S)-malate:NAD+ oxidoreductase (EC 1.1.1.299, 1.1.1.37, 1.1.1.38), encoded by HDN1F_34290.
- H2O + fumarate(2-) <=> (S)-malate in the intracellular. (S)-malate hydro-lyase (fumarate-forming) (EC 4.2.1.2), encoded by HDN1F_05710 or HDN1F_32690 or MetaCyc_GIWA_587_MONOMER.
- CO(2) + pyruvate + NADPH <=> NADP(+) + (S)-malate in the intracellular. (S)-Malate:NADP+ oxidoreductase(oxaloacetate-decarboxylating) (EC 1.1.1.38, 1.1.1.39, 1.1.1.40, 4.1.1.3), encoded by HDN1F_20620 or MetaCyc_GIWA_3482_MONOMER or MetaCyc_GIWA_2107_MONOMER.
- H2O + acetyl-CoA(4-) + glyoxylate <=> H(+) + CoA + (S)-malate in the intracellular. acetyl-CoA:glyoxylate C-acetyltransferase (thioester-hydrolysing, carboxymethyl-forming) (EC 2.3.3.9, 4.1.3.2), encoded by HDN1F_34380 or MetaCyc_GIWA_3491_MONOMER.
- NAD(+) + (S)-malate <=> NADH(2-) + CO(2) + pyruvate in the intracellular. (S)-malate:NAD+ oxidoreductase (decarboxylating) (EC 1.1.1.38, 1.1.1.39, 1.1.1.40, 4.1.1.3), encoded by HDN1F_20620 or MetaCyc_GIWA_3482_MONOMER.
- H(+) + CO(2) + reduced ferredoxin + acetyl-CoA(4-) <=> CoA + oxidized ferredoxin + pyruvate in the intracellular. pyruvate:ferredoxin 2-oxidoreductase (CoA-acetylating) (EC 1.2.7.-, 1.2.7.1), encoded by HDN1F_07690 or HDN1F_07700 or HDN1F_09240 or HDN1F_09250 or HDN1F_09260 or HDN1F_15620.
- pyruvate + ATP <=> H(+) + ADP + phosphoenolpyruvate in the intracellular. ATP:pyruvate 2-O-phosphotransferase (EC 2.7.1.40), encoded by HDN1F_15030 or HDN1F_21740 or HDN1F_02390 or HDN1F_16850 or MetaCyc_GIWA_1541_MONOMER.
- H2O + pyruvate + ATP <=> 2 H(+) + AMP + phosphoenolpyruvate + phosphate in the intracellular. ATP:pyruvate,water phosphotransferase (EC 2.7.9.2), encoded by HDN1F_02390 or HDN1F_16850 or HDN1F_15030 or MetaCyc_GIWA_244_MONOMER or MetaCyc_GIWA_1728_MONOMER.
- pyruvate + ribonucleoside triphosphate <=> ribonucleoside diphosphate + phosphoenolpyruvate in the intracellular. NTP:pyruvate O2-phosphotransferase (EC 2.7.1.40), encoded by HDN1F_15030 or HDN1F_02390 or HDN1F_16850.
- H(+) + oxaloacetate + phosphate <=> CO(2) + H2O + phosphoenolpyruvate in the intracellular. phosphate:oxaloacetate carboxy-lyase (adding phosphate;phosphoenolpyruvate-forming) (EC 4.1.1.31), encoded by HDN1F_18980.
- H(+) + oxaloacetate + GTP <=> CO(2) + GDP(2-) + phosphoenolpyruvate in the intracellular. GTP:oxaloacetate carboxy-lyase (adding GTP;phosphoenolpyruvate-forming) (EC 4.1.1.32), encoded by HDN1F_18980.
- H(+) + CO(2) + phosphoenolpyruvate + IDP <=> ITP(3-) + oxaloacetate in the intracellular. ITP:oxaloacetate carboxy-lyase (adding ITP; phosphoenolpyruvate-forming) (EC 4.1.1.32, 4.1.1.49), encoded by HDN1F_18980.
- pyruvate + (S)-malate <=> (S)-lactate + oxaloacetate in the intracellular. (S)-Lactate:oxaloacetate oxidoreductase (EC 1.1.99.7), encoded by HDN1F_30660.
- 2 H(+) + pyruvate + 2 ferrocytochrome c <=> (S)-lactate + 2 ferricytochrome c in the intracellular. (S)-Lactate:ferricytochrome-c 2-oxidoreductase (EC 1.1.2.3), encoded by HDN1F_30660.
- H(+) + NADH(2-) + pyruvate <=> (S)-lactate + NAD(+) in the intracellular. (S)-Lactate:NAD+ oxidoreductase (EC 1.1.1.27), encoded by HDN1F_30660 or MetaCyc_GIWA_3116_MONOMER.
- H2O + (S)-lactaldehyde + NAD(+) <=> 2 H(+) + NADH(2-) + (S)-lactate in the intracellular. (S)-lactaldehyde:NAD+ oxidoreductase (EC 1.2.1.-, 1.2.1.21, 1.2.1.22), no gene assigned.
- H2O + acetaldehyde + NAD(+) <=> 2 H(+) + NADH(2-) + acetate in the intracellular. Acetaldehyde:NAD+ oxidoreductase (EC 1.17.1.4, 1.2.1.18, 1.2.1.19, 1.2.1.21, 1.2.1.22, 1.2.1.24, 1.2.1.28, 1.2.1.3, 1.2.1.31, 1.2.1.32, 1.2.1.36, 1.2.1.39, 1.2.1.41, 1.2.1.46, 1.2.1.47, 1.2.1.48, 1.2.1.5, 1.2.1.69, 1.2.1.8, 1.5.1.12), encoded by HDN1F_26850 or HDN1F_32000 or MetaCyc_GIWA_1138_MONOMER or MetaCyc_GIWA_1953_MONOMER or MetaCyc_GIWA_2733_MONOMER or MetaCyc_GIWA_2756_MONOMER or MetaCyc_GIWA_3250_MONOMER.
- acetyl phosphate(2-) + ADP <=> acetate + ATP in the intracellular. ATP:acetate phosphotransferase (EC 2.7.2.1, 2.7.2.15), encoded by HDN1F_26030 or MetaCyc_GIWA_2651_MONOMER.
- H(+) + acetate + ATP <=> diphosphate(3-) + acetyl AMP in the intracellular. ATP:acetate adenylyltransferase (EC 6.2.1.1), encoded by HDN1F_19980.
- H(+) + AMP + acetyl-CoA(4-) <=> CoA + acetyl AMP in the intracellular. acetyl adenylate:CoA acetyltransferase (EC 6.2.1.1), encoded by HDN1F_19980.
- acetyl phosphate(2-) + phosphate <=> diphosphate(3-) + acetate in the intracellular. diphosphate:acetate phosphotransferase (EC 2.7.2.12), encoded by HDN1F_26030.
- H2O + NADP(+) + acetaldehyde <=> 2 H(+) + acetate + NADPH in the intracellular. Acetaldehyde:NADP+ oxidoreductase (EC 1.2.1.3, 1.2.1.4, 1.2.1.5), encoded by HDN1F_26850 or HDN1F_32000 or MetaCyc_GIWA_2756_MONOMER.
- CoA + acetate + ATP <=> acetyl-CoA(4-) + ADP + phosphate in the intracellular. Acetate:CoA ligase (ADP-forming) (EC 6.2.1.13), encoded by HDN1F_19980.
- H2O + acetyl-CoA(4-) + 3-methyl-2-oxobutanoate <=> H(+) + CoA + (2S)-2-isopropylmalate(2-) in the intracellular. acetyl-CoA:3-methyl-2-oxobutanoate C-acetyltransferase (thioester-hydrolysing, carboxymethyl-forming) (EC 2.3.3.13, 4.1.3.12), encoded by HDN1F_04600 or HDN1F_09170 or MetaCyc_GIWA_943_MONOMER or MetaCyc_GIWA_476_MONOMER.
- H(+) + NADH(2-) + acetyl-CoA(4-) <=> CoA + acetaldehyde + NAD(+) in the intracellular. acetaldehyde:NAD+ oxidoreductase (CoA-acetylating) (EC 1.2.1.10), encoded by HDN1F_27080 or MetaCyc_GIWA_1138_MONOMER or MetaCyc_GIWA_1953_MONOMER or MetaCyc_GIWA_2733_MONOMER or MetaCyc_GIWA_2756_MONOMER or MetaCyc_GIWA_3250_MONOMER.
- H(+) + NADH(2-) + Enzyme N6-(lipoyl)lysine <=> dihydrolipoylprotein + NAD(+) in the intracellular. enzyme N6-(dihydrolipoyl)lysine:NAD+ oxidoreductase (EC 1.8.1.4), encoded by HDN1F_15620 or HDN1F_09550 or HDN1F_09560 or HDN1F_15600 or HDN1F_15610 or HDN1F_07690 or HDN1F_07700 or HDN1F_09240 or HDN1F_09250 or HDN1F_09260.
- H(+) + NADH(2-) + pyruvate <=> (R)-lactate + NAD(+) in the intracellular. (R)-Lactate:NAD+ oxidoreductase (EC 1.1.1.28), no gene assigned.
- H(+) + (R)-lactate + glutathione <=> (R)-S-lactoylglutathionate(1-) + H2O in the intracellular. (R)-S-Lactoylglutathione hydrolase (EC 3.1.2.6), encoded by HDN1F_16650 or MetaCyc_GIWA_1708_MONOMER.
- methylglyoxal + glutathione <=> (R)-S-lactoylglutathionate(1-) in the intracellular. (R)-S-Lactoylglutathione methylglyoxal-lyase (isomerizing) (EC 4.4.1.5), encoded by HDN1F_24140 or HDN1F_35740 or MetaCyc_GIWA_2462_MONOMER.
- CoA + acetyl phosphate(2-) <=> acetyl-CoA(4-) + phosphate in the intracellular. acetyl-CoA:phosphate acetyltransferase (EC 2.3.1.8), encoded by HDN1F_26040 or MetaCyc_GIWA_2652_MONOMER.
- H(+) + malonyl-CoA(5-) + ADP + phosphate <=> acetyl-CoA(4-) + ATP + bicarbonate in the intracellular. Acetyl-CoA:carbon-dioxide ligase (ADP-forming) (EC 6.4.1.2), encoded by HDN1F_16300 or HDN1F_26730 or HDN1F_26740 or HDN1F_28360.
- CoA + pyruvate <=> acetyl-CoA(4-) + formate in the intracellular. Acetyl-CoA:formate C-acetyltransferase (EC 1.97.1.4, 2.3.1.54), encoded by HDN1F_07690 or HDN1F_07700 or HDN1F_09240 or HDN1F_09250 or HDN1F_09260 or HDN1F_15620.
- H2O + acetyl-CoA(4-) <=> H(+) + CoA + acetate in the intracellular. Acetyl-CoA hydrolase (EC 3.1.2.1), encoded by MetaCyc_GIWA_3244_MONOMER.
- H(+) + oxaloacetate + NADPH <=> NADP(+) + (S)-malate in the intracellular. (S)-malate:NADP+ oxidoreductase (EC 1.1.1.299, 1.1.1.82), encoded by HDN1F_34290 or MetaCyc_GIWA_3482_MONOMER.
- succinate(2-) + Ubiquinone <=> Ubiquinol + fumarate(2-) in the intracellular. Succinate:ubiquinone oxidoreductase (EC 1.3.5.1), encoded by HDN1F_05840 or HDN1F_05850 or HDN1F_05860 or HDN1F_05870.

Genes: HDN1F_26850, HDN1F_32000, MetaCyc_GIWA_1138_MONOMER, MetaCyc_GIWA_1953_MONOMER, MetaCyc_GIWA_2733_MONOMER, MetaCyc_GIWA_2756_MONOMER, MetaCyc_GIWA_3250_MONOMER, HDN1F_07690, HDN1F_09250, HDN1F_09260, HDN1F_03450, HDN1F_03460, HDN1F_13420, HDN1F_31920, HDN1F_07700, HDN1F_09240, HDN1F_15620, MetaCyc_GIWA_787_MONOMER, MetaCyc_GIWA_951_MONOMER, MetaCyc_GIWA_952_MONOMER, HDN1F_15030, HDN1F_21740, HDN1F_02390, HDN1F_16850, MetaCyc_GIWA_1541_MONOMER, HDN1F_09550, HDN1F_09560, HDN1F_15600, HDN1F_15610, HDN1F_18980, MetaCyc_GIWA_1942_MONOMER, HDN1F_05710, HDN1F_32690, MetaCyc_GIWA_587_MONOMER, HDN1F_34290, HDN1F_02510, HDN1F_09000, HDN1F_27460, HDN1F_30390, HDN1F_32080, HDN1F_04600, HDN1F_09170, MetaCyc_GIWA_943_MONOMER, MetaCyc_GIWA_476_MONOMER, HDN1F_27080, HDN1F_26040, MetaCyc_GIWA_2652_MONOMER, HDN1F_26030, MetaCyc_GIWA_2651_MONOMER, MetaCyc_GIWA_244_MONOMER, MetaCyc_GIWA_1728_MONOMER, HDN1F_24140, HDN1F_35740, MetaCyc_GIWA_2462_MONOMER, HDN1F_16650, MetaCyc_GIWA_1708_MONOMER, HDN1F_20620, MetaCyc_GIWA_3482_MONOMER, MetaCyc_GIWA_2107_MONOMER, HDN1F_34380, MetaCyc_GIWA_3491_MONOMER, HDN1F_30660, HDN1F_19980, HDN1F_16300, HDN1F_26730, HDN1F_26740, HDN1F_28360, MetaCyc_GIWA_3116_MONOMER, HDN1F_05840, HDN1F_05850, HDN1F_05860, HDN1F_05870, MetaCyc_GIWA_3244_MONOMER